7,8-dihydroneopterin triphosphate biosynthesis in Brevibacillus gelatini

Class: Cofactor biosynthesis. Proteins placed by automatic annotation (unreviewed entries).

Sub-pathway: 7,8-dihydroneopterin triphosphate from GTP
Step 1 of 1: GTP cyclohydrolase I (EC 3.5.4.16). Genes: folE (EDM57_22660, A0A3M8AIQ0), folE (EDM57_07960, A0A3M8B735)
  GTP + H2O = 7,8-dihydroneopterin 3'-triphosphate + formate + H(+) [RHEA:17473]
